Organism: Homo sapiens
Modification: phosphorylation
Evidence: text mining, prediction, high-throughput screens or automatic expansion of pathway diagrams; not curated as such by hand; the effect may be indirect

Proteins and sites reported downstream:
- NFKBIA: Ser32 [REACH; PMID 33731692]
- [this protein]: Ser276 [REACH; PMID 19596989]; Ser311 [REACH; PMID 27583247]; Ser536 [REACH, Sparser; PMID 20204068, 21546906, 23056468, 24625976]
- VIM: Ser39 [REACH; PMID 29781749]

Upstream protein: RELA
Protein name: Transcription factor p65